A KEGG organism pathway
Organism: Fodinisporobacter ferrooxydans (Prokaryotes > Bacteria > Bacilli > Fodinisporobacter)
Derived from the reference map by orthology, which does not show that the pathway is active here.
Only part of this genome's gene assignments is listed here.

Reactions:
  L-Aspartate => 4-Phospho-L-aspartate. ATP + L-Aspartate <=> ADP + 4-Phospho-L-aspartate (R00480, EC 2.7.2.4). Catalysed by aspartate kinase: LSG31_20590.
  Sulfate => Adenylyl sulfate. ATP + Sulfate <=> Diphosphate + Adenylyl sulfate (R00529, EC 2.7.7.4). Catalysed by sulfate adenylyltransferase: sat (LSG31_06770).
  Pyruvate + L-Aspartate 4-semialdehyde => (2S,4S)-4-Hydroxy-2,3,4,5-tetrahydrodipicolinate. L-Aspartate 4-semialdehyde + Pyruvate <=> (2S,4S)-4-Hydroxy-2,3,4,5-tetrahydrodipicolinate + H2O (R10147, EC 4.3.3.7). Catalysed by 4-hydroxy-tetrahydrodipicolinate synthase: dapA (LSG31_01415).
  (2S,4S)-4-Hydroxy-2,3,4,5-tetrahydrodipicolinate => 2,3,4,5-Tetrahydrodipicolinate. 2,3,4,5-Tetrahydrodipicolinate + NAD+ + H2O <=> (2S,4S)-4-Hydroxy-2,3,4,5-tetrahydrodipicolinate + NADH + H+ (R04198, EC 1.17.1.8). Catalysed by 4-hydroxy-tetrahydrodipicolinate reductase: dapB (LSG31_17710).
  (2S,4S)-4-Hydroxy-2,3,4,5-tetrahydrodipicolinate => 2,3,4,5-Tetrahydrodipicolinate. 2,3,4,5-Tetrahydrodipicolinate + NADP+ + H2O <=> (2S,4S)-4-Hydroxy-2,3,4,5-tetrahydrodipicolinate + NADPH + H+ (R04199, EC 1.17.1.8). Catalysed by 4-hydroxy-tetrahydrodipicolinate reductase: dapB.

The pathway described above: Monobactam biosynthesis - Fodinisporobacter ferrooxydans
KEGG pathway ffe00261
Class: Metabolism > Biosynthesis of other secondary metabolites
